Purine synthesis in Micrococcus luteus NDB3Y10
Subsystem of AGORA2 Micrococcus luteus NDB3Y10, a genome-scale metabolic model of Micrococcus luteus NDB3Y10, version 2.01. It holds 11 reactions and 12 genes.
Reactions are grouped by the subsystem they have in other AGORA2 strains.

reaction | equation | compartment | EC | gene rule | PMID
adenylsuccinate lyase | N6-(1,2-Dicarboxyethyl)-AMP <=> AMP + Fumarate | cytoplasm | 4.3.2.2 | Micrococcus_luteus_NDB3Y10__.RAST.CDS.1726 | -
adenylosuccinate lyase | (S)-2-[5-Amino-1-(5-phospho-D-ribosyl)imidazole-4-carboxamido]succinate <=> 5-Amino-1-(5-Phospho-D-ribosyl)imidazole-4-carboxamide + Fumarate | cytoplasm | 4.3.2.2 | Micrococcus_luteus_NDB3Y10__.RAST.CDS.1726 | -
Phosphoribosylaminoimidazolecarboxamide Formyltransferase | 10-Formyltetrahydrofolate + 5-Amino-1-(5-Phospho-D-ribosyl)imidazole-4-carboxamide <=> 5-Formamido-1-(5-phospho-D-ribosyl)imidazole-4-carboxamide + 5,6,7,8-Tetrahydrofolate | cytoplasm | 2.1.2.3 | Micrococcus_luteus_NDB3Y10__.RAST.CDS.522 and Micrococcus_luteus_NDB3Y10__.RAST.CDS.522 | -
IMP Cyclohydrolase | Water + IMP <=> 5-Formamido-1-(5-phospho-D-ribosyl)imidazole-4-carboxamide | cytoplasm | 2.1.2.3, 3.5.4.10 | Micrococcus_luteus_NDB3Y10__.RAST.CDS.522 and Micrococcus_luteus_NDB3Y10__.RAST.CDS.522 | -
Glutamine Phosphoribosyldiphosphate Amidotransferase | L-glutamine + Water + 5-Phospho-alpha-D-ribose 1-diphosphate => L-glutamate + Diphosphate + 5-Phospho-beta-D-ribosylamine | cytoplasm | 2.4.2.14 | Micrococcus_luteus_NDB3Y10__.RAST.CDS.1616 | -
phosphoribosylglycinamide synthetase | ATP + Glycine + 5-Phospho-beta-D-ribosylamine => ADP + N1-(5-Phospho-D-ribosyl)glycinamide + proton + hydrogenphosphate | cytoplasm | 6.3.4.13 | Micrococcus_luteus_NDB3Y10__.RAST.CDS.1127 | -
phosphoribosylglycinamide formyltransferase, irreversible | 10-Formyltetrahydrofolate + N1-(5-Phospho-D-ribosyl)glycinamide => N2-Formyl-N1-(5-phospho-D-ribosyl)glycinamide + proton + 5,6,7,8-Tetrahydrofolate | cytoplasm | 2.1.2.2 | Micrococcus_luteus_NDB3Y10__.RAST.CDS.524 | -
Phosphoribosylformylglycinamidine Synthase | ATP + N2-Formyl-N1-(5-phospho-D-ribosyl)glycinamide + L-glutamine + Water => ADP + 2-(Formamido)-N1-(5-phospho-D-ribosyl)acetamidine + L-glutamate + proton + hydrogenphosphate | cytoplasm | 6.3.5.3 | Micrococcus_luteus_NDB3Y10__.RAST.CDS.2259 and Micrococcus_luteus_NDB3Y10__.RAST.CDS.2261 and Micrococcus_luteus_NDB3Y10__.RAST.CDS.2260 | -
phosphoribosylaminoimidazole synthase | ATP + 2-(Formamido)-N1-(5-phospho-D-ribosyl)acetamidine => ADP + 5-amino-1-(5-phospho-D-ribosyl)imidazole + 2 proton + hydrogenphosphate | cytoplasm | 6.3.3.1 | Micrococcus_luteus_NDB3Y10__.RAST.CDS.1615 | -
Phosphoribosylaminoimidazole carboxylase | 5-amino-1-(5-phospho-D-ribosyl)imidazole + ATP + Bicarbonate => 5-amino-1-(5-phospho-D-ribosyl)imidazole-4-carboxylate + ADP + proton + hydrogenphosphate | cytoplasm | 4.1.1.21 | Micrococcus_luteus_NDB3Y10__.RAST.CDS.2317 and Micrococcus_luteus_NDB3Y10__.RAST.CDS.2318 | -
phosphoribosylaminoimidazolesuccinocarboxamide synthase | 5-amino-1-(5-phospho-D-ribosyl)imidazole-4-carboxylate + L-aspartate + ATP => (S)-2-[5-Amino-1-(5-phospho-D-ribosyl)imidazole-4-carboxamido]succinate + ADP + proton + hydrogenphosphate | cytoplasm | 6.3.2.6 | Micrococcus_luteus_NDB3Y10__.RAST.CDS.1126 | -

Genes: Micrococcus_luteus_NDB3Y10__.RAST.CDS.1726, Micrococcus_luteus_NDB3Y10__.RAST.CDS.522, Micrococcus_luteus_NDB3Y10__.RAST.CDS.2317, Micrococcus_luteus_NDB3Y10__.RAST.CDS.2318, Micrococcus_luteus_NDB3Y10__.RAST.CDS.524, Micrococcus_luteus_NDB3Y10__.RAST.CDS.1616, Micrococcus_luteus_NDB3Y10__.RAST.CDS.1127, Micrococcus_luteus_NDB3Y10__.RAST.CDS.1615, Micrococcus_luteus_NDB3Y10__.RAST.CDS.1126, Micrococcus_luteus_NDB3Y10__.RAST.CDS.2259, Micrococcus_luteus_NDB3Y10__.RAST.CDS.2261, Micrococcus_luteus_NDB3Y10__.RAST.CDS.2260